Organism: Zea mays
Source: MapMan bin assignment (MapMan store resource 537)

A-class (14):
LOC100193085, LOC100193335, LOC100193344, LOC100216670, LOC100272235, LOC100272710, LOC100279063, LOC100280470, LOC100283230, LOC100283582, LOC100284756, LOC100285194, LOC100285596, LOC113561369

B-class (3):
- LOC542765 (ras-like gene)
- RAB2B (Ras-related protein Rab-2-B)
- LOC100217047 (Ras-related protein RABB1a)

C-class (1):
LOC100284328

D-class (4):
LOC100217200, LOC103629287, LOC100191848, Zm00001d017456

E-class (3):
LOC103635765, LOC100192989, LOC100272423

F-class (4):
- LOC100281304 (ras-related protein RHN1)
- LOC100282900 (uncharacterized LOC100282900)
- LOC100191530 (uncharacterized LOC100191530)
- LOC100193933 (ras-related protein RABF2a)

G-class (5):
- LOC100193973 (uncharacterized LOC100193973)
- LOC100272622 (Ras-related protein RABG3f)
- LOC100383121 (uncharacterized LOC100383121)
- LOC103630662 (ras-related protein Rab7)
- Zm00001d008984

H-class (3):
LOC100274535, LOC100283901, LOC103647867

MapMan bin: Vesicle trafficking > multi-pathway trafficking regulation > vesicle tethering > RAB-GTPase activities
Identifier: 22.5.2.1
Parent bin: Vesicle trafficking > multi-pathway trafficking regulation > vesicle tethering
Child terms with annotated genes: Vesicle trafficking > multi-pathway trafficking regulation > vesicle tethering > RAB-GTPase activities > A-class RAB GTPase (14); Vesicle trafficking > multi-pathway trafficking regulation > vesicle tethering > RAB-GTPase activities > B-class RAB GTPase (3); Vesicle trafficking > multi-pathway trafficking regulation > vesicle tethering > RAB-GTPase activities > C-class RAB GTPase (1); Vesicle trafficking > multi-pathway trafficking regulation > vesicle tethering > RAB-GTPase activities > D-class RAB GTPase (4); Vesicle trafficking > multi-pathway trafficking regulation > vesicle tethering > RAB-GTPase activities > E-class RAB GTPase (3); Vesicle trafficking > multi-pathway trafficking regulation > vesicle tethering > RAB-GTPase activities > F-class RAB GTPase (4); Vesicle trafficking > multi-pathway trafficking regulation > vesicle tethering > RAB-GTPase activities > G-class RAB GTPase (5); Vesicle trafficking > multi-pathway trafficking regulation > vesicle tethering > RAB-GTPase activities > H-class RAB GTPase (3)
